Pathway: Chagas disease - Bubalus kerabau (carabao)
KEGG pathway bke05142
Organism: Bubalus kerabau (carabao) (Eukaryotes > Animals > Mammals > Artiodactyla)
The steps and any description are KEGG's general ones. This genome's genes are matched to them by orthology.
Only part of this genome's gene assignments is listed here.
Class: Human Diseases > Infectious disease: parasitic

[Interactions and regulation (reference wiring, genes placed by orthology)]
  TLR4 indirectly activates TICAM1.
  TICAM1 indirectly induces expression of 129651528 [IFNB]/129651532 [IFNB], CCL5 and 129651384 [CCL2].
  IFNG activates IFNGR1/IFNGR2.
  IFNGR1/IFNGR2 indirectly activates NOS2.
  TNF activates TNFRSF1A.
  TNFRSF1A indirectly activates NOS2.
  The complex of TLR6 + TLR2 activates MYD88.
  MYD88 activates IRAK1/IRAK4.
  MYD88 indirectly activates NOS2.
  IRAK1/IRAK4 activates TRAF6.
  TRAF6 indirectly activates MAP2K4 and IKBKG/CHUK/IKBKB.
  TRAF6 indirectly activates MAPK1/MAPK3 and MAPK12 group (MAPK12, MAPK11, MAPK14, MAPK13) by phosphorylation.
  MAP2K4 activates MAPK8/MAPK9/MAPK10 by phosphorylation.
  MAPK8/MAPK9/MAPK10 activates FOS/JUN by phosphorylation.
  FOS/JUN induces expression of 129651528 [IFNB]/129651532 [IFNB], CCL5, 129651384 [CCL2], TNF, IL12A/IL12B, IL6 and CXCL8.
  MAPK12 group activates FOS/JUN.
  MAPK12 group indirectly activates PPP2R1B group (PPP2R1B, PPP2R1A, PPP2R2B, PPP2R2A, PPP2R2C, PPP2CA, PPP2CB, 129639286 [PPP2R1], 129639287 [PPP2R1], 129651166 [PPP2R2]).
  PPP2R1B group inhibits IRAK1/IRAK4 by dephosphorylation.
  MAPK1/MAPK3 activates FOS/JUN.
  IKBKG/CHUK/IKBKB phosphorylates NFKBIA.
  NFKBIA dissociates from NFKB1/RELA.
  NFKB1/RELA activates PPP2R1B group.
  NFKB1/RELA induces expression of IL1B.
  TLR9 activates MYD88.
  CALR/129654091 [CALR] inhibits C1QA/C1QB.
  BDKRB2 activates GNA11/129650163 [GNAQ].
  GNA11/129650163 [GNAQ] indirectly activates PLCB2 group (PLCB2, PLCB1, PLCB4, PLCB3).
  IL10 indirectly inhibits NOS2.
  TGFB1/TGFB2/TGFB3 indirectly inhibits NOS2.
  GNAI2/GNAI3/GNAI1 indirectly activates PLCB2 group.
  GNAL indirectly activates ADCY1.
  PIK3R2 group (PIK3R2, PIK3R1, PIK3R3, PIK3CA, PIK3CB, PIK3CD) activates AKT2/AKT1/AKT3 via Phosphatidylinositol-3,4,5-trisphosphate.
  TNFRSF1A indirectly activates FADD.
  FADD activates CASP8.
  FADD binds CFLAR.
  CFLAR inhibits CASP8.
  The complex of TGFBR1 + TGFBR2 activates SMAD2 by phosphorylation.
  SMAD2 induces expression of SERPINE1.
  FAS activates FADD.
  CD247/129628769 [CD3D]/129628770 [CD3G] indirectly activates CASP8.
  CASP8 indirectly activates NFKBIA.
  NFKB1/RELA induces expression of IL2.
  FAS indirectly activates CASP8.

[Genes]
  PIK3CA (129643848): phosphatidylinositol-4,5-bisphosphate 3-kinase catalytic subunit alpha/beta/delta [K00922; EC 2.7.1.153]
  PIK3CB (129644127): phosphatidylinositol-4,5-bisphosphate 3-kinase catalytic subunit alpha/beta/delta [K00922; EC 2.7.1.153]
  PIK3CD (129653077): phosphatidylinositol-4,5-bisphosphate 3-kinase catalytic subunit alpha/beta/delta [K00922; EC 2.7.1.153]
  FADD (129652227): FAS-associated death domain protein [K02373]
  NFKB1 (129657537): nuclear factor NF-kappa-B p105 subunit [K02580]
  PIK3R2 (129623668): phosphoinositide-3-kinase regulatory subunit alpha/beta/delta [K02649]
  PIK3R1 (129633234): phosphoinositide-3-kinase regulatory subunit alpha/beta/delta [K02649]
  PIK3R3 (129655509): phosphoinositide-3-kinase regulatory subunit alpha/beta/delta [K02649]
  TNF (129647542): tumor necrosis factor superfamily, member 2 [K03156]
  TNFRSF1A (129643811): tumor necrosis factor receptor superfamily member 1A [K03158]
  TRAF6 (129629321): TNF receptor-associated factor 6 [K03175; EC 2.3.2.27]
  PPP2R1B (129628511): serine/threonine-protein phosphatase 2A regulatory subunit A [K03456]
  PPP2R1A (129631726): serine/threonine-protein phosphatase 2A regulatory subunit A [K03456]
  129639286: serine/threonine-protein phosphatase 2A regulatory subunit A [K03456]
  129639287: serine/threonine-protein phosphatase 2A regulatory subunit A [K03456]
  BDKRB2 (129634239): bradykinin receptor B2 [K03916]
  SERPINE1 (129637820): plasminogen activator inhibitor 1 [K03982]
  C1QA (129647947): complement C1q subcomponent subunit A [K03986]
  C1QB (129647944): complement C1q subcomponent subunit B [K03987]
  C3 (129626775): complement component 3 [K03990]
  PPP2R2B (129634918): serine/threonine-protein phosphatase 2A regulatory subunit B [K04354]
  PPP2R2A (129650383): serine/threonine-protein phosphatase 2A regulatory subunit B [K04354]
  129651166: serine/threonine-protein phosphatase 2A regulatory subunit B [K04354]
  PPP2R2C (129658091): serine/threonine-protein phosphatase 2A regulatory subunit B [K04354]
  MAPK1 (129629641): mitogen-activated protein kinase 1/3 [K04371; EC 2.7.11.24]
  MAPK3 (129637806): mitogen-activated protein kinase 1/3 [K04371; EC 2.7.11.24]
  FOS (129621813): proto-oncogene protein c-fos [K04379]
  PPP2CA (129632278): serine/threonine-protein phosphatase 2A catalytic subunit [K04382; EC 3.1.3.16]
  PPP2CB (129643068): serine/threonine-protein phosphatase 2A catalytic subunit [K04382; EC 3.1.3.16]
  TGFBR2 (129635368): TGF-beta receptor type-2 [K04388; EC 2.7.11.30]
  FAS (129636661): tumor necrosis factor receptor superfamily member 6 [K04390]
  CASP8 (129646629): caspase 8 [K04398; EC 3.4.22.61]
  MAP2K4 (129649259): mitogen-activated protein kinase kinase 4 [K04430; EC 2.7.12.2]
  MAPK8 (129621619): mitogen-activated protein kinase 8/9/10 (c-Jun N-terminal kinase) [K04440; EC 2.7.11.24]
  MAPK9 (129622338): mitogen-activated protein kinase 8/9/10 (c-Jun N-terminal kinase) [K04440; EC 2.7.11.24]
  MAPK10 (129658072): mitogen-activated protein kinase 8/9/10 (c-Jun N-terminal kinase) [K04440; EC 2.7.11.24]
  MAPK12 (129636274): p38 MAP kinase [K04441; EC 2.7.11.24]
  MAPK11 (129636337): p38 MAP kinase [K04441; EC 2.7.11.24]
  MAPK14 (129645985): p38 MAP kinase [K04441; EC 2.7.11.24]
  MAPK13 (129645986): p38 MAP kinase [K04441; EC 2.7.11.24]
  JUN (129655379): transcription factor AP-1 [K04448]
  AKT2 (129630832): RAC serine/threonine-protein kinase [K04456; EC 2.7.11.1]
  AKT1 (129633877): RAC serine/threonine-protein kinase [K04456; EC 2.7.11.1]
  AKT3 (129652971): RAC serine/threonine-protein kinase [K04456; EC 2.7.11.1]
  CHUK (129636846): inhibitor of nuclear factor kappa-B kinase subunit alpha [K04467; EC 2.7.11.10]
  SMAD2 (129636127): mothers against decapentaplegic homolog 2 [K04500]
  IL1B (129622427): interleukin 1 beta [K04519]
  GNAI2 (129634986): guanine nucleotide-binding protein G(i) subunit alpha [K04630]
  GNAI3 (129655005): guanine nucleotide-binding protein G(i) subunit alpha [K04630]
  GNAI1 (129659070): guanine nucleotide-binding protein G(i) subunit alpha [K04630]
  GNAL (129635838): guanine nucleotide-binding protein G(olf) subunit alpha [K04633]
  129650163: guanine nucleotide-binding protein G(q) subunit alpha [K04634]
  GNA11 (129627878): guanine nucleotide-binding protein subunit alpha-11 [K04635]
  TGFBR1 (129650307): TGF-beta receptor type-1 [K04674; EC 2.7.11.30]
  IFNG (129641652): interferon gamma [K04687]
  CFLAR (129646628): CASP8 and FADD-like apoptosis regulator [K04724]
  MYD88 (129635171): myeloid differentiation primary response protein MyD88 [K04729]
  IRAK1 (129639749): interleukin-1 receptor-associated kinase 1 [K04730; EC 2.7.11.1]
  IRAK4 (129652580): interleukin-1 receptor-associated kinase 4 [K04733; EC 2.7.11.1]
  NFKBIA (129634376): NF-kappa-B inhibitor alpha [K04734]
  RELA (129652322): transcription factor p65 [K04735]
  IFNGR1 (129620057): interferon gamma receptor 1 [K05132]
  IFNGR2 (129643318): interferon gamma receptor 2 [K05133]
  IL6 (129659014): interleukin 6 [K05405]
  IL12A (129644949): interleukin 12A [K05406]
  129651528: interferon beta-3 [K05415]
  129651532: interferon beta-3 [K05415]
  IL12B (129642273): interleukin 12B [K05425]
  IL2 (129629707): interleukin 2 [K05429]
  IL10 (129653893): interleukin 10 [K05443]
  TICAM1 (129642069): toll-like receptor adapter molecule 1 [K05842]
  PLCB2 (129621219): phosphatidylinositol phospholipase C, beta [K05858; EC 3.1.4.11]
  PLCB1 (129625261): phosphatidylinositol phospholipase C, beta [K05858; EC 3.1.4.11]
  PLCB4 (129625265): phosphatidylinositol phospholipase C, beta [K05858; EC 3.1.4.11]
  PLCB3 (129652380): phosphatidylinositol phospholipase C, beta [K05858; EC 3.1.4.11]
  129628769: T-cell surface glycoprotein CD3 delta chain [K06450]
  129628770: T-cell surface glycoprotein CD3 gamma chain [K06452]
  CD247 (129656548): CD3Z antigen, zeta polypeptide [K06453]
  IKBKB (129642972): inhibitor of nuclear factor kappa-B kinase subunit beta [K07209; EC 2.7.11.10]
  IKBKG (129639558): inhibitor of nuclear factor kappa-B kinase subunit gamma [K07210]
  ADCY1 (129659379): adenylate cyclase 1 [K08041; EC 4.6.1.1]
  CALR (129625144): calreticulin [K08057]
  129654091: calreticulin [K08057]
  CXCL8 (129657274): interleukin 8 [K10030]
  TLR2 (129629935): toll-like receptor 2 [K10159]
  TLR4 (129650714): toll-like receptor 4 [K10160]
  TLR9 (129635348): toll-like receptor 9 [K10161]
  TLR6 (129657771): toll-like receptor 6 [K10169]
  CCL5 (129651399): C-C motif chemokine 5 [K12499]
  NOS2 (129651378): nitric-oxide synthase, inducible [K13241; EC 1.14.13.39]
  TGFB1 (129631697): transforming growth factor beta-1 [K13375]
  TGFB2 (129652852): transforming growth factor beta-2 [K13376]
  TGFB3 (129621827): transforming growth factor beta-3 [K13377]
  129651384: C-C motif chemokine 2 [K14624]
